Carbohydrate-active enzymes of one genome, by CAZy family (locus or protein name [GenBank protein]).
Glycoside Hydrolases (GH) in 4 proteins; GlycosylTransferases (GT) in 8 proteins; Carbohydrate Esterases (CE) in 1 proteins; Carbohydrate-Binding Modules (CBM) in 4 proteins

GH77
  BKB91_00460 [ATW17104.1]
GH171
  BKB91_03300 [ATW17602.1]
GT5
  BKB91_04385 [ATW17785.1]
GT19
  BKB91_02225 [ATW17411.1]
GT28
  BKB91_04195 [ATW17752.1]
GT30
  BKB91_01130 [ATW17216.1]
GT35
  BKB91_01345 [ATW17255.1]
GT44
  BKB91_00865 (fragment) [ATW17172.1]
GT119
  BKB91_04190 [ATW17751.1]
  BKB91_03970 [ATW17718.1]
CE11
  BKB91_02905 [ATW17531.1]
CBM48+GH13
  BKB91_04775 [ATW17852.1]
  BKB91_00230 [ATW17064.1]
CBM50
  BKB91_03275 [ATW17598.1]
CBM50+CBM50
  BKB91_04185 [ATW17750.1]

The entry described above is Chlamydia trachomatis SQ05.